# Nitrogen metabolism - Dickeya fangzhongdai DSM 101947
KEGG pathway dfn00910
Organism: Dickeya fangzhongdai DSM 101947 (Prokaryotes > Bacteria > Enterobacteria > Dickeya)
Projected from a reference pathway through KEGG orthologs, so not all of it need apply to this organism.
Class: Metabolism > Energy metabolism

The biological process of the nitrogen cycle is a complex interplay among different microorganisms catalyzing different reactions, where nitrogen is found in various oxidation states ranging from +5 in nitrate to -3 in ammonia. The core nitrogen cycle involves four reduction pathways and two oxidation pathways. Nitrogen fixation is the process of reducing atmospheric molecular nitrogen to ammonia, a biologically useful reduced form incorporated into amino acids and other vital compounds. The ability of fixing atmospheric nitrogen by the nitrogenase enzyme complex is present in restricted prokaryotes (diazotrophs). The other reduction pathways are assimilatory nitrate reduction and dissimilatory nitrate reduction both for conversion to ammonia, and denitrification. Denitrification is a respiration in which nitrate or nitrite is reduced as a terminal electron acceptor under low oxygen or anoxic conditions, producing gaseous nitrogen compounds (N2, NO and N2O) to the atmosphere. The two oxidation pathways are nitrification and anaerobic ammonium oxidation (anammox). Nitrification is the oxidation of ammonia (NH3) with oxygen into nitrite followed by the oxidation of nitrite into nitrate. The first step is performed by ammonia-oxidizing microorganisms (e.g., Nitrosomonas and Nitrosococcus) and the second step by nitrite-oxidizing microorganisms (e.g., Nitrobacter). Anammox is a biochemical process of oxidizing ammonium (NH4+) into dinitrogen gas (N2) using nitrite as an electron acceptor. It occurs in the anammoxosome, a membrane bound compartment inside the cytoplasm, of anammox bacteria (e.g., Planctomycetes).

## Assimilatory nitrate reduction, nitrate => ammonia (module M00531, complete in this genome)
Step 1: Nitrate <=> Nitrite. Nitrite + Acceptor + H2O <=> Nitrate + Reduced acceptor (R00798, EC 1.7.99.-). Catalysed by nitrate reductase / nitrite oxidoreductase, alpha subunit: CVE23_12550; nitrate reductase / nitrite oxidoreductase, beta subunit: narH (CVE23_12545); assimilatory nitrate reductase catalytic subunit: CVE23_14510; nitrate reductase gamma subunit: narI (CVE23_12535).
Step 2: Nitrite => Ammonia. Ammonia + 3 NAD+ + 2 H2O <=> Nitrite + 3 NADH + 3 H+ (R00787, EC 1.7.1.4). Catalysed by nitrite reductase [NAD(P)H]: nirD (CVE23_14515). Alternatively: Ammonia + 3 NADP+ + 2 H2O <=> Nitrite + 3 NADPH + 3 H+ (R00789, EC 1.7.1.4). Catalysed by nitrite reductase [NAD(P)H]: nirD.

## Further reactions
- Nitrogen => Ammonia. 16 ATP + Nitrogen + 8 Reduced ferredoxin + 8 H+ + 16 H2O <=> 16 Orthophosphate + 16 ADP + 8 Oxidized ferredoxin + 2 Ammonia + Hydrogen (R05185, EC 1.18.6.1). Catalysed by nitrogenase molybdenum-iron protein alpha chain: nifD (CVE23_19780); nitrogenase iron protein NifH: nifH (CVE23_19785); nitrogenase molybdenum-iron protein beta chain: nifK (CVE23_19775).
- Nitrate => Nitrite. Nitrate + Hydroquinone <=> Nitrite + Quinone + H2O (R09497, EC 1.7.5.1). Catalysed by nitrate reductase / nitrite oxidoreductase, alpha subunit: CVE23_12550; nitrate reductase / nitrite oxidoreductase, beta subunit: narH; nitrate reductase gamma subunit: narI.
- Ammonia => L-Glutamine. ATP + L-Glutamate + Ammonia <=> ADP + Orthophosphate + L-Glutamine (R00253, EC 6.3.1.2). Catalysed by glutamine synthetase: glnA (CVE23_22105).
- L-Glutamate <=> Ammonia. L-Glutamate + NADP+ + H2O <=> 2-Oxoglutarate + Ammonia + NADPH + H+ (R00248, EC 1.4.1.13). Catalysed by glutamate synthase (NADPH) large chain: CVE23_01705; glutamate synthase (NADPH) small chain: CVE23_01700.
- L-Glutamine => L-Glutamate. 2 L-Glutamate + NADP+ <=> L-Glutamine + 2-Oxoglutarate + NADPH + H+ (R00114, EC 1.4.1.13). Catalysed by glutamate synthase (NADPH) large chain: CVE23_01705; glutamate synthase (NADPH) small chain: CVE23_01700.
- CO2 => HCO3-. HCO3- + H+ <=> CO2 + H2O (R10092, EC 4.2.1.1). Catalysed by carbonic anhydrase: CVE23_02410, CVE23_16830.
- Hydroxylamine => Ammonia. Ammonia + NAD+ + H2O <=> Hydroxylamine + NADH + H+ (R00143, EC 1.7.99.1). Catalysed by hydroxylamine reductase: CVE23_09935.
- Nitrile => Ammonia. Nitrile + 2 H2O <=> Carboxylate + Ammonia (R00540, EC 3.5.5.1). Catalysed by nitrilase: CVE23_10355.

## Other genes on the map
- CVE23_12555: nitrate/nitrite transporter [K02575]
- CVE23_14530: nitrate ABC transporter substrate-binding protein [K15576]
- ntrB (CVE23_14525): nitrate ABC transporter, permease protein [K15577]
- CVE23_14520: ABC transporter ATP-binding protein [K15578; EC 7.3.2.4]

## Compounds on the reference map, across all species
Oxygen; CO2; Ammonia; L-Glutamate; Formate; L-Glutamine; Nitrite; Carbamoyl phosphate; Hydroxylamine; Nitrate; HCO3-; Formamide; Nitric oxide; Nitrogen; Nitrile; Nitrous oxide; Cyanate; Carbamate; Hydrazine; Nitroalkane

## Modules complete in this genome
- Assimilatory nitrate reduction, nitrate => ammonia (M00531)
- Nitrogen fixation, nitrogen => ammonia (M00175)

## Related pathways
- Arginine biosynthesis; Alanine, aspartate and glutamate metabolism; Cyanoamino acid metabolism; Glyoxylate and dicarboxylate metabolism; Methane metabolism; Other carbon fixation pathways
